7,8-dihydroneopterin triphosphate biosynthesis in Richelia intracellularis HH01

Class: Cofactor biosynthesis. Proteins placed by automatic annotation (unreviewed entries).

Sub-pathway: 7,8-dihydroneopterin triphosphate from GTP
Step 1 of 1: GTP cyclohydrolase I (EC 3.5.4.16). Genes: folE (RINTHH_15120, M1WZK6)
  GTP + H2O = 7,8-dihydroneopterin 3'-triphosphate + formate + H(+) [RHEA:17473]
